Clusters of the STRING functional association network
Organism: Glycine max

Mixed, incl. Zinc finger, C3HC-like, and GPN-loop GTPase: LOC100818299, A0A0R0IWI5, A0A0R0JC13, A0A0R0JQX3, LOC100796310, C6SWS8_SOYBN, C6TJ82_SOYBN, I1JTB4_SOYBN, I1JY80_SOYBN, I1K193_SOYBN, I1K3H2_SOYBN, I1K7S0_SOYBN, I1KBC1_SOYBN, I1KMP4_SOYBN, I1KXI3_SOYBN, I1L0B1_SOYBN, I1L770_SOYBN, I1LIV9_SOYBN, I1LND7_SOYBN, I1LXN4_SOYBN, I1MFZ5_SOYBN, I1MJ44_SOYBN, I1MRT2_SOYBN, I1MUH5_SOYBN, I1MYK6_SOYBN, I1N1R7_SOYBN, I1NCG0_SOYBN, K7K7W3_SOYBN, K7KBS7_SOYBN, K7KDX7_SOYBN, K7KI29_SOYBN, K7L5T9_SOYBN, K7LAL7_SOYBN, K7LJW5_SOYBN, K7M5Z8_SOYBN, K7M6A6_SOYBN, K7MLD9_SOYBN, K7N4Z8_SOYBN
Mixed, incl. Zinc finger, C3HC-like, and GPN-loop GTPase: LOC100818299, A0A0R0JC13, LOC100796310, C6TJ82_SOYBN, I1JTB4_SOYBN, I1K193_SOYBN, I1K3H2_SOYBN, I1K7S0_SOYBN, I1KMP4_SOYBN, I1KXI3_SOYBN, I1L0B1_SOYBN, I1LXN4_SOYBN, I1MFZ5_SOYBN, I1MJ44_SOYBN, I1MRT2_SOYBN, I1MUH5_SOYBN, I1N1R7_SOYBN, I1NCG0_SOYBN, K7K7W3_SOYBN, K7KDX7_SOYBN, K7KI29_SOYBN, K7L5T9_SOYBN, K7LAL7_SOYBN, K7M6A6_SOYBN
Mixed, incl. GPN-loop GTPase, and RPAP1-like, N-terminal: A0A0R0JC13, LOC100796310, C6TJ82_SOYBN, I1JTB4_SOYBN, I1K193_SOYBN, I1K7S0_SOYBN, I1KMP4_SOYBN, I1KXI3_SOYBN, I1LXN4_SOYBN, I1MRT2_SOYBN, I1N1R7_SOYBN, K7K7W3_SOYBN, K7KDX7_SOYBN, K7KI29_SOYBN, K7L5T9_SOYBN, K7LAL7_SOYBN
Mixed, incl. Strictosidine synthase activity, and Exonuclease, RNase T/DNA polymerase III: A0A0R0EKB9, LOC100781668, A0A0R0EVK5, A0A0R0FKW9, A0A0R0FML0, A0A0R0GBU8, A0A0R0GCQ1, LOC100811497, A0A0R0IEQ8, LOC100780849, A0A0R0JNR8, LOC100786909, A0A0R0JZI9, A0A0R0K8U5, LOC100795756, I1JCB3_SOYBN, I1JD18_SOYBN, I1JIS3_SOYBN, I1JN75_SOYBN, I1JR73_SOYBN, I1JSC9_SOYBN, I1K173_SOYBN, I1KDP8_SOYBN, I1KFH2_SOYBN, I1KX07_SOYBN, I1L1R1_SOYBN, I1LB66_SOYBN, I1LD88_SOYBN, I1LFV4_SOYBN, I1LN13_SOYBN, I1LU20_SOYBN, I1LWJ9_SOYBN, I1LXA9_SOYBN, I1M796_SOYBN, I1MD54_SOYBN, I1MMB1_SOYBN, I1MMY1_SOYBN, I1MR75_SOYBN, I1MTB4_SOYBN, I1MVJ7_SOYBN, I1N5H9_SOYBN, I1N8U7_SOYBN, I1NBL1_SOYBN, I1NBT2_SOYBN, I1NES2_SOYBN, I1NH95_SOYBN, K7K5I3_SOYBN, K7K6E4_SOYBN, K7KL92_SOYBN, K7KNM0_SOYBN, K7KS74_SOYBN, K7L466_SOYBN, K7L4B4_SOYBN, K7LEG9_SOYBN, K7LNN5_SOYBN, K7MD67_SOYBN, K7MHG2_SOYBN, K7MW27_SOYBN
GPN-loop GTPase, and RPAP1-like, N-terminal: A0A0R0JC13, LOC100796310, C6TJ82_SOYBN, I1JTB4_SOYBN, I1KMP4_SOYBN, I1KXI3_SOYBN, I1LXN4_SOYBN, I1MRT2_SOYBN, K7K7W3_SOYBN, K7KDX7_SOYBN, K7KI29_SOYBN
GPN-loop GTPase, and RPAP1-like, N-terminal: A0A0R0JC13, LOC100796310, I1KMP4_SOYBN, K7K7W3_SOYBN, K7KDX7_SOYBN, K7KI29_SOYBN
Mixed, incl. Strictosidine synthase activity, and tRNA 3-terminal CCA addition: A0A0R0EKB9, LOC100781668, A0A0R0FML0, A0A0R0GCQ1, LOC100811497, A0A0R0IEQ8, A0A0R0JNR8, LOC100786909, A0A0R0JZI9, A0A0R0K8U5, LOC100795756, I1JCB3_SOYBN, I1JIS3_SOYBN, I1JN75_SOYBN, I1JR73_SOYBN, I1K173_SOYBN, I1KDP8_SOYBN, I1KFH2_SOYBN, I1KX07_SOYBN, I1L1R1_SOYBN, I1LB66_SOYBN, I1LD88_SOYBN, I1LU20_SOYBN, I1LXA9_SOYBN, I1M796_SOYBN, I1MD54_SOYBN, I1MMB1_SOYBN, I1MMY1_SOYBN, I1MTB4_SOYBN, I1MVJ7_SOYBN, I1N8U7_SOYBN, I1NBL1_SOYBN, I1NBT2_SOYBN, I1NES2_SOYBN, I1NH95_SOYBN, K7K6E4_SOYBN, K7KL92_SOYBN, K7KS74_SOYBN, K7L466_SOYBN, K7L4B4_SOYBN, K7LEG9_SOYBN, K7LNN5_SOYBN
Strictosidine synthase activity, and tRNA 3-terminal CCA addition: A0A0R0EKB9, A0A0R0FML0, A0A0R0GCQ1, LOC100811497, A0A0R0JNR8, A0A0R0JZI9, A0A0R0K8U5, I1JCB3_SOYBN, I1JIS3_SOYBN, I1JN75_SOYBN, I1JR73_SOYBN, I1K173_SOYBN, I1KDP8_SOYBN, I1KFH2_SOYBN, I1L1R1_SOYBN, I1LB66_SOYBN, I1LD88_SOYBN, I1LXA9_SOYBN, I1M796_SOYBN, I1MD54_SOYBN, I1MMY1_SOYBN, I1MTB4_SOYBN, I1N8U7_SOYBN, I1NH95_SOYBN, K7K6E4_SOYBN, K7KL92_SOYBN, K7KS74_SOYBN, K7L466_SOYBN, K7L4B4_SOYBN, K7LEG9_SOYBN, K7LNN5_SOYBN
Strictosidine synthase activity, and Exonuclease, RNase T/DNA polymerase III: A0A0R0EKB9, A0A0R0FML0, A0A0R0GCQ1, LOC100811497, A0A0R0JNR8, A0A0R0K8U5, I1JCB3_SOYBN, I1JIS3_SOYBN, I1JN75_SOYBN, I1JR73_SOYBN, I1K173_SOYBN, I1KDP8_SOYBN, I1L1R1_SOYBN, I1LB66_SOYBN, I1LXA9_SOYBN, I1M796_SOYBN, I1MTB4_SOYBN, I1N8U7_SOYBN, I1NH95_SOYBN, K7K6E4_SOYBN, K7KS74_SOYBN, K7L466_SOYBN, K7L4B4_SOYBN, K7LEG9_SOYBN, K7LNN5_SOYBN
Mixed, incl. RPM1-interacting protein 4/NOI4, and Zinc finger, RING-type, conserved site: A0A0R0JQX3, C6SWS8_SOYBN, I1JY80_SOYBN, I1KBC1_SOYBN, I1L770_SOYBN, I1LIV9_SOYBN, I1LND7_SOYBN, I1MYK6_SOYBN, K7LJW5_SOYBN, K7M5Z8_SOYBN, K7MLD9_SOYBN, K7N4Z8_SOYBN
RPM1-interacting protein 4/NOI4, and Zinc finger, RING-type, conserved site: A0A0R0JQX3, C6SWS8_SOYBN, I1L770_SOYBN, I1LIV9_SOYBN, K7LJW5_SOYBN, K7N4Z8_SOYBN
Exonuclease, RNase T/DNA polymerase III, and Probable RNA and SrmB- binding site of polymerase A: A0A0R0EKB9, A0A0R0FML0, A0A0R0GCQ1, LOC100811497, A0A0R0JNR8, I1JCB3_SOYBN, I1JIS3_SOYBN, I1JN75_SOYBN, I1KDP8_SOYBN, I1LXA9_SOYBN, I1M796_SOYBN, I1MTB4_SOYBN, I1N8U7_SOYBN, K7KS74_SOYBN, K7L466_SOYBN, K7LEG9_SOYBN, K7LNN5_SOYBN
Mixed, incl. Zinc finger, HIT-type, and Prefoldin subunit: A0A0R0EKM7, LOC100799098, A0A0R0GUI7, A0A0R0HHE1, A0A0R0I846, A0A368UKB0, C6SY11_SOYBN, C6T4W0_SOYBN, I1JE88_SOYBN, I1JG18_SOYBN, I1KAX5_SOYBN, I1L3J6_SOYBN, I1L4S0_SOYBN, I1LB41_SOYBN, I1LS52_SOYBN, I1M859_SOYBN, I1MQ79_SOYBN, K7KAL2_SOYBN, K7KLV1_SOYBN, K7LZG3_SOYBN
Mixed, incl. Prefoldin subunit, and Potential Monad-binding region of RPAP3: A0A0R0EKM7, LOC100799098, A0A0R0HHE1, C6SY11_SOYBN, C6T4W0_SOYBN, I1JE88_SOYBN, I1L3J6_SOYBN, I1LB41_SOYBN, I1LS52_SOYBN, I1MQ79_SOYBN, K7LZG3_SOYBN
Prefoldin subunit, and Potential Monad-binding region of RPAP3: A0A0R0EKM7, A0A0R0HHE1, C6SY11_SOYBN, I1JE88_SOYBN, I1LB41_SOYBN, I1LS52_SOYBN
Exonuclease, RNase T/DNA polymerase III, and Probable RNA and SrmB- binding site of polymerase A: A0A0R0FML0, A0A0R0GCQ1, LOC100811497, I1JIS3_SOYBN, I1JN75_SOYBN, I1KDP8_SOYBN, I1LXA9_SOYBN, I1M796_SOYBN, I1N8U7_SOYBN, K7KS74_SOYBN, K7LEG9_SOYBN
Mixed, incl. Ecd family, and AAR2 protein: A0A0R0GUI7, A0A0R0I846, A0A368UKB0, I1KAX5_SOYBN, I1L4S0_SOYBN, I1M859_SOYBN, K7KAL2_SOYBN
RNA exonuclease 1-like, exonuclease domain, and Oligoribonuclease: A0A0R0FML0, A0A0R0GCQ1, I1JIS3_SOYBN, I1LXA9_SOYBN, I1M796_SOYBN
Mixed, incl. Ras GTPase-activating protein-binding protein, and Pumilio-like repeats: A0A0R0E7C2, A0A0R0F940, A0A0R0FE79, A0A0R0FJU6, A0A0R0FNW8, A0A0R0G2S0, A0A0R0GPF1, A0A0R0HIF2, A0A0R0HRM4, A0A0R0ITB9, A0A0R0JB93, A0A0R0JQS9, A0A0R0JSS2, A0A0R0KJN5, LOC100786271, A0A368UHG3, C6T2F9_SOYBN, I1JP73_SOYBN, I1JWP7_SOYBN, I1JZH6_SOYBN, I1KHK2_SOYBN, I1KMC9_SOYBN, I1KTK7_SOYBN, I1KWF6_SOYBN, I1KZ32_SOYBN, I1L1B8_SOYBN, I1L402_SOYBN, I1L652_SOYBN, I1LAP5_SOYBN, I1LCY6_SOYBN, I1LJZ1_SOYBN, GLYMA_U042000, I1LQM9_SOYBN, I1LXP8_SOYBN, I1MK90_SOYBN, I1MT77_SOYBN, I1NDI0_SOYBN, I1NEL5_SOYBN, K7K210_SOYBN, K7KZC4_SOYBN, K7L7Y2_SOYBN, K7LCJ1_SOYBN, K7LJD3_SOYBN, K7LPM5_SOYBN, K7LTA8_SOYBN, K7LWU2_SOYBN, K7MSK3_SOYBN, K7MYR4_SOYBN, K7N489_SOYBN, K7N4L7_SOYBN
Mixed, incl. Ras GTPase-activating protein-binding protein, and Nucleic acid binding NABP: A0A0R0E7C2, A0A0R0F940, A0A0R0FE79, A0A0R0FJU6, A0A0R0G2S0, A0A0R0GPF1, A0A0R0HRM4, A0A0R0ITB9, A0A0R0JB93, A0A0R0JQS9, A0A0R0KJN5, LOC100786271, A0A368UHG3, C6T2F9_SOYBN, I1JP73_SOYBN, I1JWP7_SOYBN, I1JZH6_SOYBN, I1KMC9_SOYBN, I1KTK7_SOYBN, I1KWF6_SOYBN, I1KZ32_SOYBN, I1L1B8_SOYBN, I1L402_SOYBN, I1L652_SOYBN, I1LAP5_SOYBN, I1LCY6_SOYBN, I1LJZ1_SOYBN, GLYMA_U042000, I1LQM9_SOYBN, I1LXP8_SOYBN, I1MT77_SOYBN, I1NDI0_SOYBN, I1NEL5_SOYBN, K7KZC4_SOYBN, K7L7Y2_SOYBN, K7LCJ1_SOYBN, K7LJD3_SOYBN, K7LPM5_SOYBN, K7LTA8_SOYBN, K7LWU2_SOYBN, K7MSK3_SOYBN, K7MYR4_SOYBN, K7N489_SOYBN, K7N4L7_SOYBN
Mixed, incl. Ras GTPase-activating protein-binding protein, and Nucleic acid binding NABP: A0A0R0E7C2, A0A0R0F940, A0A0R0FE79, A0A0R0GPF1, A0A0R0HRM4, A0A0R0ITB9, A0A0R0JB93, A0A0R0JQS9, A0A0R0KJN5, LOC100786271, A0A368UHG3, I1JP73_SOYBN, I1JWP7_SOYBN, I1JZH6_SOYBN, I1KMC9_SOYBN, I1KTK7_SOYBN, I1KWF6_SOYBN, I1KZ32_SOYBN, I1L1B8_SOYBN, I1L652_SOYBN, I1LAP5_SOYBN, I1LCY6_SOYBN, I1LJZ1_SOYBN, I1LQM9_SOYBN, I1LXP8_SOYBN, I1MT77_SOYBN, I1NDI0_SOYBN, I1NEL5_SOYBN, K7KZC4_SOYBN, K7L7Y2_SOYBN, K7LCJ1_SOYBN, K7LPM5_SOYBN, K7LTA8_SOYBN, K7LWU2_SOYBN, K7MSK3_SOYBN, K7MYR4_SOYBN, K7N489_SOYBN, K7N4L7_SOYBN
Mixed, incl. Ras GTPase-activating protein-binding protein, and Nucleic acid binding NABP: A0A0R0E7C2, A0A0R0F940, A0A0R0FE79, A0A0R0GPF1, A0A0R0HRM4, A0A0R0ITB9, A0A0R0JB93, A0A0R0JQS9, A0A0R0KJN5, LOC100786271, A0A368UHG3, I1JP73_SOYBN, I1JWP7_SOYBN, I1JZH6_SOYBN, I1KTK7_SOYBN, I1KWF6_SOYBN, I1KZ32_SOYBN, I1L1B8_SOYBN, I1LAP5_SOYBN, I1LCY6_SOYBN, I1MT77_SOYBN, I1NEL5_SOYBN, K7KZC4_SOYBN, K7L7Y2_SOYBN, K7LCJ1_SOYBN, K7LPM5_SOYBN, K7LTA8_SOYBN, K7LWU2_SOYBN, K7MSK3_SOYBN, K7MYR4_SOYBN, K7N489_SOYBN, K7N4L7_SOYBN
Ras GTPase-activating protein-binding protein, and Nucleic acid binding NABP: A0A0R0F940, A0A0R0GPF1, A0A0R0ITB9, A0A0R0JB93, LOC100786271, A0A368UHG3, I1JWP7_SOYBN, I1JZH6_SOYBN, I1KWF6_SOYBN, I1KZ32_SOYBN, I1LAP5_SOYBN, I1LCY6_SOYBN, I1MT77_SOYBN, I1NEL5_SOYBN, K7LCJ1_SOYBN, K7LTA8_SOYBN, K7LWU2_SOYBN, K7MSK3_SOYBN, K7N489_SOYBN, K7N4L7_SOYBN
Mixed, incl. Nucleic acid binding NABP, and 3-UTR-mediated mRNA destabilization: A0A0R0F940, A0A0R0GPF1, LOC100786271, A0A368UHG3, I1JWP7_SOYBN, I1KWF6_SOYBN, I1LAP5_SOYBN, I1LCY6_SOYBN, K7LWU2_SOYBN, K7N489_SOYBN
Nucleic acid binding NABP, and 3-UTR-mediated mRNA destabilization: A0A0R0F940, A0A368UHG3, I1KWF6_SOYBN, I1LAP5_SOYBN, K7N489_SOYBN
Mixed, incl. 3-UTR-mediated mRNA destabilization, and Nucleic acid binding protein NABP: A0A0R0GPF1, LOC100786271, I1JWP7_SOYBN, I1LCY6_SOYBN, K7LWU2_SOYBN
Ras GTPase-activating protein-binding protein, and trans-Golgi Network Vesicle Budding: A0A0R0ITB9, A0A0R0JB93, I1KZ32_SOYBN, I1NEL5_SOYBN, K7MSK3_SOYBN, K7N4L7_SOYBN
CLU domain, and Ras GTPase-activating protein-binding protein: A0A0R0E7C2, A0A0R0FE79, A0A0R0HRM4, A0A0R0JQS9, A0A0R0KJN5, I1JP73_SOYBN, I1KTK7_SOYBN, I1L1B8_SOYBN, K7KZC4_SOYBN, K7L7Y2_SOYBN, K7LPM5_SOYBN, K7MYR4_SOYBN
CLU domain, and Ras GTPase-activating protein-binding protein: A0A0R0E7C2, A0A0R0FE79, A0A0R0KJN5, I1JP73_SOYBN, K7KZC4_SOYBN, K7L7Y2_SOYBN, K7MYR4_SOYBN
Mixed, incl. Respiratory chain complex II assembly, and Quinolinate synthetase A: LOC102660713, A0A0R0K6Y9, A0A0R0KFF0, C6SXG5_SOYBN, C6T1X3_SOYBN, C6T3N8_SOYBN, C6T5P9_SOYBN, C6TB15_SOYBN, I1JXS2_SOYBN, I1K055_SOYBN, I1K1F9_SOYBN, I1KB52_SOYBN, I1L6S7_SOYBN, I1M024_SOYBN
Respiratory chain complex II assembly, and Quinolinate synthetase A: C6T3N8_SOYBN, C6T5P9_SOYBN, C6TB15_SOYBN, I1JXS2_SOYBN, I1K055_SOYBN, I1K1F9_SOYBN, I1KB52_SOYBN, I1L6S7_SOYBN
Flavinator of succinate dehydrogenase, and Fumarate reductase complex: LOC102660713, A0A0R0K6Y9, A0A0R0KFF0, C6SXG5_SOYBN, C6T1X3_SOYBN, I1M024_SOYBN
LETM1-like, ribosome-binding domain, and SEC-C motif: A0A0R0JV76, C6TA76_SOYBN, I1L672_SOYBN, K7KGU0_SOYBN, K7MUI2_SOYBN
Mixed, incl. Lipoxygenase pathway, and Domain of unknown function (DUF3783): A0A0R0EE89, A0A0R0FWL8, A0A0R0I594, A0A0R0ISU3, I1K9E4_SOYBN, I1LCW0_SOYBN, I1MJM1_SOYBN, I1N805_SOYBN, K7KIX5_SOYBN, K7KWA7_SOYBN, K7M1H6_SOYBN
Lipoxygenase pathway, and Clustered mitochondria: A0A0R0FWL8, I1K9E4_SOYBN, I1MJM1_SOYBN, I1N805_SOYBN, K7KIX5_SOYBN, K7KWA7_SOYBN
Mixed, incl. Macrophage migration inhibitory factor, and Protein of unknown function DUF1138: A0A0R0EXW5, LOC100790725, A0A0R0G700, A0A0R0J250, LOC100306618, A0A0R0L932, A0A368UI07, C6SVD0_SOYBN, C6SVD6_SOYBN, C6SZW7_SOYBN, I1J7I5_SOYBN, I1J7I7_SOYBN, I1J8K7_SOYBN, I1JL56_SOYBN, I1JQL5_SOYBN, I1K2P7_SOYBN, I1KR39_SOYBN, I1KW16_SOYBN, I1L7U6_SOYBN, I1LI21_SOYBN, I1M253_SOYBN, I1MEH8_SOYBN, I1MIB4_SOYBN, I1NB53_SOYBN, K7K9L1_SOYBN, K7KEH2_SOYBN, K7LNM0_SOYBN, K7LU34_SOYBN, K7M8K8_SOYBN, K7MTP5_SOYBN
Mixed, incl. Protein of unknown function DUF1138, and Rubber elongation factor: A0A0R0EXW5, A0A0R0J250, A0A0R0L932, A0A368UI07, C6SVD0_SOYBN, C6SVD6_SOYBN, C6SZW7_SOYBN, I1J7I5_SOYBN, I1JQL5_SOYBN, I1KW16_SOYBN, I1M253_SOYBN, I1MEH8_SOYBN, I1MIB4_SOYBN, I1NB53_SOYBN, K7K9L1_SOYBN, K7KEH2_SOYBN, K7LNM0_SOYBN, K7LU34_SOYBN
WD repeat-containing protein 89, and Rubber elongation factor: A0A0R0L932, A0A368UI07, I1JQL5_SOYBN, I1NB53_SOYBN, K7KEH2_SOYBN
Protein of unknown function DUF1138, and Macrophage migration inhibitory factor: C6SVD0_SOYBN, C6SZW7_SOYBN, I1J7I5_SOYBN, I1KW16_SOYBN, I1MIB4_SOYBN, K7LNM0_SOYBN
Macrophage migration inhibitory factor, and Os02g0753200-like: LOC100790725, A0A0R0G700, LOC100306618, I1J7I7_SOYBN, I1JL56_SOYBN, I1K2P7_SOYBN, I1KR39_SOYBN, I1L7U6_SOYBN, K7M8K8_SOYBN, K7MTP5_SOYBN
